Organism: Drosophila melanogaster
EC: 2.7.1.25, 2.7.7.4

Reactions catalysed:
Selenic acid + Adenosine triphosphate => Adenylylselenate + Pyrophosphate
Phosphoadenosine phosphosulfate + Water <=> Adenosine phosphosulfate + Phosphoric acid

Enzyme or complex: 3'-phosphoadenosine 5'-phosphosulfate synthase (PAPS synthetase, isoform E, Papss, UniProt Q7KUT8)